External stimuli response > light > UV-A/blue light > cryptochrome-mediated photoperception
Salvia bowleyana, MapMan bin assignment (PLAZA 5.0)

Identifier: 26.1.2.1
Parent bin: External stimuli response > light > UV-A/blue light
Child terms with annotated genes: External stimuli response > light > UV-A/blue light > cryptochrome-mediated photoperception > cryptochrome photoreceptor (CRY) (3); External stimuli response > light > UV-A/blue light > cryptochrome-mediated photoperception > transcriptional regulator (CIB) (11); External stimuli response > light > UV-A/blue light > cryptochrome-mediated photoperception > cryptochrome-signalling inhibitor (BIC) (2)

External stimuli response > light > UV-A/blue light > cryptochrome-mediated photoperception > cryptochrome photoreceptor (CRY) (3):
SalBow2G1871 SalBow2G2083 SalBow2G2310

External stimuli response > light > UV-A/blue light > cryptochrome-mediated photoperception > transcriptional regulator (CIB) (11):
- SalBow2G2408
- SalBow2G1177
- SalBow6G4460
- SalBow8G1604
- SalBow1G1429
- SalBow6G2031
- SalBow6G2117
- SalBow5G3890
- SalBow2G0560
- SalBow7G1715
- SalBow8G0298

External stimuli response > light > UV-A/blue light > cryptochrome-mediated photoperception > cryptochrome-signalling inhibitor (BIC) (2):
SalBow3G4581, SalBow5G0041
